Organism: Homo sapiens
Evidence: text mining, prediction, high-throughput screens or automatic expansion of pathway diagrams; not curated as such by hand

Text-mined or predicted regulation:
1. Transcription factors without a cited paper, each regulates transcription of [this gene product]: CEBPA, CTCF, E2F1, EGR1, HNF4A, STAT1, TFAP2C [PAZAR, DoRothEA confidence D]

Intercellular roles and location: transmembrane, transmembrane predicted

Target: LACTBL1
Identifier: A8MY62
Protein name: Beta-lactamase-like protein 1